Organism: Fragaria vesca
Source: MapMan bin assignment (PLAZA 5.0)

Genes assigned to this bin (2):
- FvH4_5g39110
- FvH4_1g16260

MapMan bin: Chromatin organisation > post-translational histone modification > histone lysine methylation > class-I histone methyltransferase activities > PRC2 histone methylation complex > VRN/FIS/EMF core subcomplexes > catalytic component CLF/SWN/MEA
Identifier: 12.3.3.2.1.1.4
Parent bin: Chromatin organisation > post-translational histone modification > histone lysine methylation > class-I histone methyltransferase activities > PRC2 histone methylation complex > VRN/FIS/EMF core subcomplexes
